1-deoxy-D-xylulose 5-phosphate biosynthesis in Niastella yeongjuensis

Class: Metabolic intermediate biosynthesis. Proteins placed by automatic annotation (unreviewed entries).

Sub-pathway: 1-deoxy-D-xylulose 5-phosphate from D-glyceraldehyde 3-phosphate and pyruvate
Step 1 of 1: 1-deoxy-D-xylulose-5-phosphate synthase (EC 2.2.1.7). Genes: dxs (A4H97_06020, A0A1V9ELQ1)
  D-glyceraldehyde 3-phosphate + pyruvate + H(+) = 1-deoxy-D-xylulose 5-phosphate + CO2 [RHEA:12605]
